MapMan bin: Amino acid metabolism > biosynthesis > glutamate family > histidine > phosphoribosyl-formimino-AICAR-phosphate isomerase
Species: Helianthus annuus
Database: MapMan bin assignment (PLAZA 5.0)
Identifier: 4.1.1.2.4
Parent bin: Amino acid metabolism > biosynthesis > glutamate family > histidine

Genes assigned to this bin (1):
- HanXRQChr03g0063591
